Pathway: Cysteine and methionine metabolism - Brevibacillus humidisoli
KEGG pathway bhui00270
Organism: Brevibacillus humidisoli (Prokaryotes > Bacteria > Bacilli > Brevibacillus)
Genes are placed on KEGG's reference pathway by orthology. The organism may not use every step.
Class: Metabolism > Amino acid metabolism

Methionine salvage pathway (module M00034, complete in this genome):
(1) L-Methionine => S-Adenosyl-L-methionine. Orthophosphate + Diphosphate + S-Adenosyl-L-methionine <=> ATP + L-Methionine + H2O (R00177, EC 2.5.1.6). Catalysed by S-adenosylmethionine synthetase: metK (LOK74_18835).
(2) S-Adenosyl-L-methionine => S-Adenosylmethioninamine. S-Adenosyl-L-methionine + H+ <=> S-Adenosylmethioninamine + CO2 (R00178, EC 4.1.1.50). Catalysed by S-adenosylmethionine decarboxylase: speD (LOK74_01375), speD (LOK74_05055).
(3) S-Adenosylmethioninamine => 5'-Methylthioadenosine. S-Adenosylmethioninamine + Putrescine <=> 5'-Methylthioadenosine + Spermidine (R01920, EC 2.5.1.16). Catalysed by spermidine synthase: speE (LOK74_00930), speE (LOK74_19615).
(4) 5'-Methylthioadenosine => 5-Methylthio-D-ribose. 5'-Methylthioadenosine + H2O <=> Adenine + 5-Methylthio-D-ribose (R01401, EC 3.2.2.9). Catalysed by adenosylhomocysteine nucleosidase: LOK74_14725, LOK74_21830.
(5) 5-Methylthio-D-ribose => S-Methyl-5-thio-D-ribose 1-phosphate. ATP + 5-Methylthio-D-ribose <=> ADP + S-Methyl-5-thio-D-ribose 1-phosphate (R04143, EC 2.7.1.100). Catalysed by 5-methylthioribose kinase: mtnK (LOK74_17065).
* Alternative to steps 4-5: 5'-Methylthioadenosine => S-Methyl-5-thio-D-ribose 1-phosphate. 5'-Methylthioadenosine + Orthophosphate <=> Adenine + S-Methyl-5-thio-D-ribose 1-phosphate (R01402, EC 2.4.2.28). Catalysed by purine-nucleoside/S-methyl-5'-thioadenosine phosphorylase / adenosine deaminase: pgeF (LOK74_05390).
(6) S-Methyl-5-thio-D-ribose 1-phosphate <=> S-Methyl-5-thio-D-ribulose 1-phosphate (R04420, EC 5.3.1.23). Catalysed by methylthioribose-1-phosphate isomerase: mtnA (LOK74_17060).
(7) S-Methyl-5-thio-D-ribulose 1-phosphate => 2,3-Diketo-5-methylthiopentyl-1-phosphate. S-Methyl-5-thio-D-ribulose 1-phosphate <=> 2,3-Diketo-5-methylthiopentyl-1-phosphate + H2O (R07392, EC 4.2.1.109). Catalysed by methylthioribulose-1-phosphate dehydratase: LOK74_17090.
(8) 2,3-Diketo-5-methylthiopentyl-1-phosphate <=> 2-Hydroxy-3-keto-5-methylthiopentenyl-1-phosphate (R07393, EC 5.3.2.5). Catalysed by 2,3-diketo-5-methylthiopentyl-1-phosphate enolase: LOK74_17080.
(9) 2-Hydroxy-3-keto-5-methylthiopentenyl-1-phosphate => 1,2-Dihydroxy-5-(methylthio)pent-1-en-3-one. 2-Hydroxy-3-keto-5-methylthiopentenyl-1-phosphate + H2O <=> 1,2-Dihydroxy-5-(methylthio)pent-1-en-3-one + Orthophosphate (R07394, EC 3.1.3.87). Catalysed by 2-hydroxy-3-keto-5-methylthiopentenyl-1-phosphate phosphatase: LOK74_17085.
(10) 1,2-Dihydroxy-5-(methylthio)pent-1-en-3-one => 4-Methylthio-2-oxobutanoic acid. 1,2-Dihydroxy-5-(methylthio)pent-1-en-3-one + Oxygen <=> 4-Methylthio-2-oxobutanoic acid + Formate (R07364, EC 1.13.11.54). Catalysed by 1,2-dihydroxy-3-keto-5-methylthiopentene dioxygenase: LOK74_17095.
(11) 4-Methylthio-2-oxobutanoic acid <=> L-Methionine. L-Glutamine + 4-Methylthio-2-oxobutanoic acid <=> 2-Oxoglutaramate + L-Methionine (R12507, EC 2.6.1.117). Catalysed by L-glutamine---4-(methylsulfanyl)-2-oxobutanoate aminotransferase: LOK74_14810.

Methionine biosynthesis, aspartate => homoserine => methionine (module M00017, complete in this genome):
(1) L-Aspartate => 4-Phospho-L-aspartate. ATP + L-Aspartate <=> ADP + 4-Phospho-L-aspartate (R00480, EC 2.7.2.4). Catalysed by aspartate kinase: LOK74_01090, dapG (LOK74_06715), LOK74_13670, LOK74_22485.
(2) 4-Phospho-L-aspartate => L-Aspartate 4-semialdehyde. L-Aspartate 4-semialdehyde + Orthophosphate + NADP+ <=> 4-Phospho-L-aspartate + NADPH + H+ (R02291, EC 1.2.1.11). Catalysed by aspartate-semialdehyde dehydrogenase: LOK74_06710.
(3) L-Aspartate 4-semialdehyde <=> L-Homoserine. L-Homoserine + NAD+ <=> L-Aspartate 4-semialdehyde + NADH + H+ (R01773, EC 1.1.1.3). Catalysed by homoserine dehydrogenase: LOK74_03850, LOK74_13225. Alternatively: L-Homoserine + NADP+ <=> L-Aspartate 4-semialdehyde + NADPH + H+ (R01775, EC 1.1.1.3). Catalysed by homoserine dehydrogenase: LOK74_03850, LOK74_13225.
(4) L-Homoserine <=> O-Succinyl-L-homoserine. Succinyl-CoA + L-Homoserine <=> CoA + O-Succinyl-L-homoserine (R01777, EC 2.3.1.46). Catalysed by homoserine O-acetyltransferase/O-succinyltransferase: LOK74_13665.
(5) O-Succinyl-L-homoserine => L-Cystathionine. O-Succinyl-L-homoserine + L-Cysteine <=> L-Cystathionine + Succinate (R03260, EC 2.5.1.48). Catalysed by cystathionine gamma-synthase: LOK74_07035, LOK74_14155.
(6) From the product of step 3: L-Homoserine => O-Phospho-L-homoserine. ATP + L-Homoserine <=> ADP + O-Phospho-L-homoserine (R01771, EC 2.7.1.39). Catalysed by homoserine kinase: thrB (LOK74_13215).
(7) O-Phospho-L-homoserine => L-Cystathionine. Reaction R13363. No gene is listed for this step.
(8) L-Cystathionine => L-Homocysteine. L-Cystathionine + H2O <=> L-Homocysteine + Ammonia + Pyruvate (R01286, EC 4.4.1.13). Catalysed by cysteine-S-conjugate beta-lyase: LOK74_14150.
(9) L-Homocysteine => L-Methionine. 5-Methyltetrahydrofolate + L-Homocysteine <=> Tetrahydrofolate + L-Methionine (R00946, EC 2.1.1.13). Catalysed by 5-methyltetrahydrofolate--homocysteine methyltransferase: metH (LOK74_11305); methionine synthase / methylenetetrahydrofolate reductase (NADH): LOK74_11300.

Cysteine biosynthesis, serine => cysteine (module M00021, complete in this genome):
(1) L-Serine <=> O-Acetyl-L-serine. L-Serine + Acetyl-CoA <=> O-Acetyl-L-serine + CoA (R00586, EC 2.3.1.30). Catalysed by serine O-acetyltransferase: cysE (LOK74_21900).
(2) O-Acetyl-L-serine + Hydrogen sulfide => L-Cysteine. O-Acetyl-L-serine + Hydrogen sulfide <=> L-Cysteine + Acetate (R00897, EC 2.5.1.47). Catalysed by cysteine synthase: cysK (LOK74_11585), LOK74_11960, cysK (LOK74_21730).

Cysteine biosynthesis, methionine => cysteine (module M00609, partly present):
(1) L-Methionine => S-Adenosyl-L-methionine. Reaction R00177 (metK), as in step 1 of module M00034.
(2) S-Adenosyl-L-methionine => S-Adenosyl-L-homocysteine. Reaction R10404. No gene is listed for this step.
(3) S-Adenosyl-L-homocysteine => S-Ribosyl-L-homocysteine. S-Adenosyl-L-homocysteine + H2O <=> S-Ribosyl-L-homocysteine + Adenine (R00194, EC 3.2.2.9). Catalysed by adenosylhomocysteine nucleosidase: LOK74_14725, LOK74_21830.
(4) S-Ribosyl-L-homocysteine => L-Homocysteine. Reaction R01291. No gene is listed for this step.
(5) L-Homocysteine => L-Cystathionine. O-Acetyl-L-serine + L-Homocysteine <=> L-Cystathionine + Acetate (R10305, EC 2.5.1.134). Catalysed by cystathionine beta-synthase (O-acetyl-L-serine): cysK (LOK74_16640).
(6) L-Cystathionine <=> L-Cysteine. L-Cystathionine + H2O <=> L-Cysteine + Ammonia + 2-Oxobutanoate (R01001, EC 4.4.1.1). Catalysed by cystathionine gamma-lyase / homocysteine desulfhydrase: LOK74_16635.

Methionine degradation (module M00035, partly present):
(1) L-Methionine => S-Adenosyl-L-methionine. Reaction R00177 (metK), as in step 1 of module M00034.
(2) S-Adenosyl-L-methionine => S-Adenosyl-L-homocysteine. S-Adenosyl-L-methionine + DNA cytosine <=> S-Adenosyl-L-homocysteine + 5-Methylcytosine in DNA (R04858, EC 2.1.1.37). Catalysed by DNA (cytosine-5)-methyltransferase 1: LOK74_03665, LOK74_20605, LOK74_20610.
(3) S-Adenosyl-L-homocysteine => L-Homocysteine. S-Adenosyl-L-homocysteine + H2O <=> Adenosine + L-Homocysteine (R00192, EC 3.13.2.1). Catalysed by adenosylhomocysteinase: LOK74_05270.
(4) L-Serine + L-Homocysteine => L-Cystathionine. Reaction R01290. No gene is listed for this step.

Further reactions:
* L-Methionine => Methanethiol. L-Methionine + H2O <=> Methanethiol + Ammonia + 2-Oxobutanoate (R00654, EC 4.4.1.11). Catalysed by methionine-gamma-lyase: LOK74_07265.
* Methanethiol => L-Methionine. O-Acetyl-L-homoserine + Methanethiol <=> L-Methionine + Acetate (R00651, EC 2.5.1.49). Catalysed by O-acetylhomoserine (thiol)-lyase: LOK74_23435.
* 4-Methylthio-2-oxobutanoic acid => L-Methionine. L-Methionine + H2O + Oxygen <=> 4-Methylthio-2-oxobutanoic acid + Ammonia + Hydrogen peroxide (R00648, EC 1.4.3.2). Catalysed by L-amino-acid oxidase: LOK74_16400.
* 5'-Methylthioadenosine => 5'-S-Methyl-5'-thioinosine. 5'-Methylthioadenosine + H2O <=> 5'-S-Methyl-5'-thioinosine + Ammonia (R09660, EC 3.5.4.31). Catalysed by 5-methylthioadenosine/S-adenosylhomocysteine deaminase: LOK74_09700, LOK74_12625.
* 1,2-Dihydroxy-5-(methylthio)pent-1-en-3-one => 3-(Methylthio)propanoate. 1,2-Dihydroxy-5-(methylthio)pent-1-en-3-one + Oxygen <=> 3-(Methylthio)propanoate + Formate + CO (R07363, EC 1.13.11.53). Catalysed by 1,2-dihydroxy-3-keto-5-methylthiopentene dioxygenase: LOK74_17095.
* S-Inosyl-L-homocysteine => S-Adenosyl-L-homocysteine. S-Adenosyl-L-homocysteine + H2O <=> S-Inosyl-L-homocysteine + Ammonia (R00193, EC 3.5.4.28). Catalysed by 5-methylthioadenosine/S-adenosylhomocysteine deaminase: LOK74_09700, LOK74_12625.
* L-Homoserine => O-Acetyl-L-homoserine. Acetyl-CoA + L-Homoserine <=> CoA + O-Acetyl-L-homoserine (R01776, EC 2.3.1.31). Catalysed by homoserine O-acetyltransferase/O-succinyltransferase: LOK74_13665.
* O-Acetyl-L-homoserine => L-Homocysteine. O-Acetyl-L-homoserine + Hydrogen sulfide <=> L-Homocysteine + Acetate (R01287, EC 2.5.1.49). Catalysed by O-acetylhomoserine (thiol)-lyase: LOK74_23435.
* O-Acetyl-L-homoserine => L-Homocysteine. O-Acetyl-L-homoserine + Thiosulfate + Thioredoxin + H+ <=> L-Homocysteine + Sulfite + Thioredoxin disulfide + Acetate (R02026). Catalysed by cystathionine gamma-synthase: LOK74_07035, LOK74_14155; O-acetylhomoserine (thiol)-lyase: LOK74_23435.
* O-Acetyl-L-homoserine => L-Cystathionine. O-Acetyl-L-homoserine + L-Cysteine <=> L-Cystathionine + Acetate (R03217, EC 2.5.1.48). Catalysed by cystathionine gamma-synthase: LOK74_07035, LOK74_14155.
* O-Succinyl-L-homoserine => 2-Oxobutanoate. O-Succinyl-L-homoserine + H2O <=> 2-Oxobutanoate + Succinate + Ammonia (R00999, EC 2.5.1.48). Catalysed by cystathionine gamma-synthase: LOK74_07035, LOK74_14155.
* 2-Oxobutanoate <=> (S)-2-Aminobutanoate. (S)-2-Aminobutanoate + 2-Oxoglutarate <=> 2-Oxobutanoate + L-Glutamate (R10991, EC 2.6.1.42). Catalysed by branched-chain amino acid aminotransferase: LOK74_05095, ilvE (LOK74_13205).
* O-Succinyl-L-homoserine => L-Homocysteine. O-Succinyl-L-homoserine + Hydrogen sulfide <=> L-Homocysteine + Succinate (R01288, EC 2.5.1.48). Catalysed by cystathionine gamma-synthase: LOK74_07035, LOK74_14155.
* L-Cysteine <=> Pyruvate. L-Cysteine + H2O <=> Hydrogen sulfide + Pyruvate + Ammonia (R00782, EC 4.4.1.1, 4.4.1.13). Catalysed by cysteine-S-conjugate beta-lyase: LOK74_14150; cystathionine gamma-lyase / homocysteine desulfhydrase: LOK74_16635.
* 3-Sulfino-L-alanine => 3-Sulfinylpyruvate. 3-Sulfino-L-alanine + 2-Oxoglutarate <=> 3-Sulfinylpyruvate + L-Glutamate (R02619, EC 2.6.1.1). Catalysed by aspartate aminotransferase: LOK74_09665.
* Mercaptopyruvate => Pyruvate. Mercaptopyruvate + Thioredoxin <=> Hydrogen sulfide + Pyruvate + Thioredoxin disulfide (R03105, EC 2.8.1.2). Catalysed by thiosulfate/3-mercaptopyruvate sulfurtransferase: LOK74_11075, LOK74_11125.
* L-Cysteine <=> Mercaptopyruvate. L-Cysteine + 2-Oxoglutarate <=> Mercaptopyruvate + Glutamate (R00896, EC 2.6.1.1). Catalysed by aspartate aminotransferase: LOK74_09665.
* L-Cysteate <=> 3-Sulfopyruvate. L-Cysteate + 2-Oxoglutarate <=> 3-Sulfopyruvate + L-Glutamate (R02433, EC 2.6.1.1). Catalysed by aspartate aminotransferase: LOK74_09665.
* L-Cysteate => HSO3- + Pyruvate. L-Cysteate + H2O <=> Pyruvate + HSO3- + Ammonia (R07634, EC 4.4.1.25). Catalysed by L-cysteate sulfo-lyase: LOK74_19695.
* L-Cysteine <=> D-Cysteine (R00903, EC 5.1.1.10). Catalysed by amino-acid racemase: LOK74_22915, LOK74_23350.
* L-Cystine => Thiocysteine. L-Cystine + H2O <=> Pyruvate + Ammonia + Thiocysteine (R02408, EC 4.4.1.1, 4.4.1.13). Catalysed by cysteine-S-conjugate beta-lyase: LOK74_14150; cystathionine gamma-lyase / homocysteine desulfhydrase: LOK74_16635.
* L-Serine => Dehydroalanine. L-Serine <=> Dehydroalanine + H2O (R00590, EC 4.3.1.17). Catalysed by L-serine dehydratase: sdaAB (LOK74_05720), sdaAA (LOK74_05725).
* 3-Phosphonooxypyruvate <=> 3-Phospho-D-glycerate. 3-Phospho-D-glycerate + NAD+ <=> 3-Phosphonooxypyruvate + NADH + H+ (R01513, EC 1.1.1.95). Catalysed by D-3-phosphoglycerate dehydrogenase / 2-oxoglutarate reductase: serA (LOK74_10170), LOK74_12605, LOK74_22770.
* O-Phospho-L-serine => L-Cysteine. O-Phospho-L-serine + Hydrogen sulfide <=> L-Cysteine + Orthophosphate (R07274, EC 2.5.1.47). Catalysed by cysteine synthase: cysK, LOK74_11960.
* O-Phospho-L-serine => S-Sulfo-L-cysteine. O-Phospho-L-serine + Thiosulfate <=> S-Sulfo-L-cysteine + Orthophosphate (R12092, EC 2.8.5.1). Catalysed by S-sulfo-L-cysteine synthase (3-phospho-L-serine-dependent): LOK74_02695.
* (2R)-3-Sulfolactate <=> 3-Sulfopyruvate. (2R)-3-Sulfolactate + NAD+ <=> 3-Sulfopyruvate + NADH + H+ (R07136, EC 1.1.1.37). Catalysed by malate dehydrogenase: mdh (LOK74_03050).
* D-Cysteate + H2O <=> Pyruvate + HSO3- + Ammonia (R13759). Catalysed by L-cysteate sulfo-lyase: LOK74_19695.

Modules complete in this genome:
* Cysteine biosynthesis, serine => cysteine (M00021)
* Methionine salvage pathway (M00034)
* Methionine biosynthesis, aspartate => homoserine => methionine (M00017)
